MapMan bin: Chromatin organisation > DNA methylation > RNA-directed DNA methylation (RdDM) pathway > siRNA-integrating factor (AGO)
Species: Elaeis guineensis
Database: MapMan bin assignment (PLAZA 5.0)
Identifier: 12.5.1.13
Parent bin: Chromatin organisation > DNA methylation > RNA-directed DNA methylation (RdDM) pathway

Genes assigned to this bin (3):
- p5.00_sc00109_p0051
- p5.00_sc00109_p0041
- p5.00_sc03557_p0001
